A KEGG organism pathway
Organism: Cucurbita pepo subsp. pepo (vegetable marrow) (Eukaryotes > Plants > Eudicots > Cucumber family)
The steps and any description are KEGG's general ones. This genome's genes are matched to them by orthology.

## Reaction sequence 1
(1) L-Aspartate => Iminoaspartate. L-Aspartate + Oxygen <=> Iminoaspartate + Hydrogen peroxide (R00481, EC 1.4.3.16). Catalysed by L-aspartate oxidase: 111780053, 111808187.
(2) Iminoaspartate => Quinolinate. Quinolinate + 2 H2O + Orthophosphate <=> Iminoaspartate + Glycerone phosphate (R04292, EC 2.5.1.72). Catalysed by quinolinate synthase: QS (111783389), 111802452.
(3) Quinolinate => Nicotinate D-ribonucleotide. Nicotinate D-ribonucleotide + Diphosphate + CO2 <=> Quinolinate + 5-Phospho-alpha-D-ribose 1-diphosphate (R03348, EC 2.4.2.19). Catalysed by nicotinate-nucleotide pyrophosphorylase (carboxylating): QPT (111778088).
(4) Nicotinate D-ribonucleotide <=> Deamino-NAD+. ATP + Nicotinate D-ribonucleotide <=> Diphosphate + Deamino-NAD+ (R03005, EC 2.7.7.1, 2.7.7.18). Catalysed by nicotinamide mononucleotide adenylyltransferase: 111810809, 111810832.
(5) Deamino-NAD+ => NAD+. ATP + Deamino-NAD+ + L-Glutamine + H2O <=> AMP + Diphosphate + NAD+ + L-Glutamate (R00257, EC 6.3.5.1). Catalysed by NAD+ synthase (glutamine-hydrolysing): 111808150, 111795963.

## Further reactions
* Nicotinate D-ribonucleotide <=> Nicotinate. Nicotinate D-ribonucleotide + Diphosphate + ADP + Orthophosphate <=> Nicotinate + 5-Phospho-alpha-D-ribose 1-diphosphate + ATP + H2O + H+ (R01724, EC 6.3.4.21). Catalysed by nicotinate phosphoribosyltransferase: 111777346, 111795476.
* Nicotinate D-ribonucleotide => Nicotinate D-ribonucleoside. Nicotinate D-ribonucleotide + H2O <=> Nicotinate D-ribonucleoside + Orthophosphate (R03346, EC 3.1.3.5, 3.1.3.-). Catalysed by 5'/3'-nucleotidase: 111788012, 111791874, 111799559, 111791669; pyrimidine and pyridine-specific 5'-nucleotidase: 111777193.
* Nicotinate D-ribonucleoside => Nicotinate. Nicotinate D-ribonucleoside + H2O <=> Nicotinate + D-Ribose (R10046, EC 3.2.2.3). Catalysed by uridine nucleosidase: 111797308, URH1 (111782182).
* Deamino-NAD+ => Nicotinate D-ribonucleotide. Deamino-NAD+ + H2O <=> AMP + Nicotinate D-ribonucleotide (R03004, EC 3.6.1.22, 3.6.1.9). Catalysed by ectonucleotide pyrophosphatase/phosphodiesterase family member 1/3: 111805643; NAD+ diphosphatase: 111793382, NUDX19 (111806013); ADP-ribose/NAD+ diphosphatase: 111811773, 111792480, 111803054.
* NAD+ => Nicotinamide D-ribonucleotide. NAD+ + H2O <=> AMP + Nicotinamide D-ribonucleotide (R00103, EC 3.6.1.22, 3.6.1.9). Catalysed by ectonucleotide pyrophosphatase/phosphodiesterase family member 1/3: 111805643; NAD+ diphosphatase: 111793382, NUDX19; ADP-ribose/NAD+ diphosphatase: 111811773, 111792480, 111803054.
* Nicotinamide D-ribonucleotide <=> NAD+. ATP + Nicotinamide D-ribonucleotide <=> Diphosphate + NAD+ (R00137, EC 2.7.7.1, 2.7.7.18). Catalysed by nicotinamide mononucleotide adenylyltransferase: 111810809, 111810832.
* NAD+ => NADP+. ATP + NAD+ <=> ADP + NADP+ (R00104, EC 2.7.1.23). Catalysed by NAD+ kinase: 111780653, NADK3 (111776471), 111808826, 111793957, 111810449.
* NAD+ => Nicotinamide. NAD+ + Histone N6-acetyl-L-lysine + H2O <=> Nicotinamide + Histone-L-lysine + O-Acetyl-ADP-ribose + H+ (R10633, EC 2.3.1.286). Catalysed by NAD-dependent protein deacetylase/lipoamidase sirtuin 4: SRT2 (111795902); NAD-dependent protein deacetylase sirtuin 6: SRT1 (111797655).
* NAD+ => Nicotinamide. NAD+ + Protein N6-acetyl-L-lysine + H2O <=> Nicotinamide + Protein lysine + O-Acetyl-ADP-ribose + H+ (R10634, EC 2.3.1.286). Catalysed by NAD-dependent protein deacetylase/lipoamidase sirtuin 4: SRT2; NAD-dependent protein deacetylase sirtuin 6: SRT1.
* Nicotinamide D-ribonucleotide => Nicotinamide-beta-riboside. Nicotinamide D-ribonucleotide + H2O <=> Nicotinamide-beta-riboside + Orthophosphate (R02323, EC 3.1.3.5, 3.1.3.-). Catalysed by 5'/3'-nucleotidase: 111788012, 111791874, 111799559, 111791669; pyrimidine and pyridine-specific 5'-nucleotidase: 111777193.
* Nicotinamide-beta-riboside => Nicotinamide. Nicotinamide-beta-riboside + H2O <=> Nicotinamide + D-Ribose (R01273, EC 3.2.2.3). Catalysed by uridine nucleosidase: 111797308, URH1.

Name of this pathway: Nicotinate and nicotinamide metabolism - Cucurbita pepo subsp. pepo (vegetable marrow)
KEGG pathway cpep00760
Class: Metabolism > Metabolism of cofactors and vitamins

## Modules complete in this genome
* NAD biosynthesis, aspartate => quinolinate => NAD (M00115)
